A KEGG organism pathway
Organism: Gluconacetobacter diazotrophicus PA1 5 (Brazil) (Prokaryotes > Bacteria > Alphaproteobacteria > Gluconacetobacter)
Genes are placed on KEGG's reference pathway by orthology. The organism may not use every step.

Reactions:
- 1-Hydroxymethylnaphthalene => 1-Naphthaldehyde. 1-Hydroxymethylnaphthalene + NAD+ <=> 1-Naphthaldehyde + NADH + H+ (R06917, EC 1.1.1.1). Catalysed by S-(hydroxymethyl)glutathione dehydrogenase / alcohol dehydrogenase: frmA (GDI1852); alcohol dehydrogenase, propanol-preferring: adh (GDI0902), adh (GDI2473).
- (2-Naphthyl)methanol => 2-Naphthaldehyde. (2-Naphthyl)methanol + NAD+ <=> 2-Naphthaldehyde + NADH + H+ (R06927, EC 1.1.1.1). Catalysed by S-(hydroxymethyl)glutathione dehydrogenase / alcohol dehydrogenase: frmA; alcohol dehydrogenase, propanol-preferring: adh.

The pathway described above: Naphthalene degradation - Gluconacetobacter diazotrophicus PA1 5 (Brazil)
KEGG pathway gdi00626
Class: Metabolism > Xenobiotics biodegradation and metabolism
